Tetrahydrofolate interconversion in Sphingomonas oleivorans

Class: One-carbon metabolism. Proteins placed by automatic annotation (unreviewed entries).

Member: glycine hydroxymethyltransferase (EC 2.1.2.1); D-alanine 2-hydroxymethyltransferase (EC 2.1.2.7). Genes: glyA (CLG96_01820, A0A2T5G183)
  (6R)-5,10-methylene-5,6,7,8-tetrahydrofolate + glycine + H2O = (6S)-5,6,7,8-tetrahydrofolate + L-serine [RHEA:15481]
  (6R)-5,10-methylene-5,6,7,8-tetrahydrofolate + D-alanine + H2O = 2-methylserine + (6S)-5,6,7,8-tetrahydrofolate [RHEA:10064]
Member: methylenetetrahydrofolate reductase (NADH) (EC 1.5.1.54); methylenetetrahydrofolate reductase [NAD(P)H] (EC 1.5.1.20). Genes: CLG96_11215 (A0A2T5FXR9)
  (6S)-5-methyl-5,6,7,8-tetrahydrofolate + NAD(+) = (6R)-5,10-methylene-5,6,7,8-tetrahydrofolate + NADH + H(+) [RHEA:19821]
Member: methylenetetrahydrofolate dehydrogenase (NADP(+)) (EC 1.5.1.5); methenyltetrahydrofolate cyclohydrolase (EC 3.5.4.9). Genes: folD (CLG96_05070, A0A2T5G2X7)
  (6R)-5,10-methylene-5,6,7,8-tetrahydrofolate + NADP(+) = (6R)-5,10-methenyltetrahydrofolate + NADPH [RHEA:22812]
  (6R)-5,10-methenyltetrahydrofolate + H2O = (6R)-10-formyltetrahydrofolate + H(+) [RHEA:23700]
Member: methenyltetrahydrofolate cyclohydrolase (EC 3.5.4.9); methylenetetrahydrofolate dehydrogenase (NADP(+)) (EC 1.5.1.5). Genes: folD (CLG96_00770, A0A2T5G0N7)
  (6R)-5,10-methenyltetrahydrofolate + H2O = (6R)-10-formyltetrahydrofolate + H(+) [RHEA:23700]
  (6R)-5,10-methylene-5,6,7,8-tetrahydrofolate + NADP(+) = (6R)-5,10-methenyltetrahydrofolate + NADPH [RHEA:22812]
